AMP biosynthesis via de novo pathway in Leptospira dzoumogneensis

Class: Purine metabolism. Proteins placed by automatic annotation (unreviewed entries).

Sub-pathway: AMP from IMP
Step 1 of 2: adenylosuccinate synthase (EC 6.3.4.4). Genes: purA (EHR06_10220, A0A4Z1AN54)
  IMP + L-aspartate + GTP = N(6)-(1,2-dicarboxyethyl)-AMP + GDP + phosphate + 2 H(+) [RHEA:15753]
Step 2 of 2: adenylosuccinate lyase (EC 4.3.2.2). Genes: EHR06_09695 (A0A4Z1AK57)
  N(6)-(1,2-dicarboxyethyl)-AMP = fumarate + AMP [RHEA:16853]
  (2S)-2-[5-amino-1-(5-phospho-beta-D-ribosyl)imidazole-4-carboxamido]succinate = 5-amino-1-(5-phospho-beta-D-ribosyl)imidazole-4-carboxamide + fumarate [RHEA:23920]
